Organism: Bacillus tequilensis. Proteins placed by automatic annotation (unreviewed entries).

Sub-pathway: CO(2) and NH(3) from urea (urease route)
Step 1 of 1: urease (EC 3.5.1.5). Genes: ureA (G4P54_18880, A0A6H0WQC9), ureB (G4P54_18875, A0A6H0WQY2), ureC (G4P54_18870, A0A6H0WSL0)
  urea + 2 H2O + H(+) = hydrogencarbonate + 2 NH4(+) [RHEA:20557]

Pathway: urea degradation (nitrogen metabolism) in Bacillus tequilensis.
